Multi-process regulation > phosphatidylinositol and inositol phosphate system > degradation > SAC phosphoinositide phosphatase activities > SAC-group-I phosphoinositide 3,5-phosphatase
Anthoceros agrestis, MapMan bin assignment (PLAZA 5.0)

Identifier: 27.5.2.7.1
Parent bin: Multi-process regulation > phosphatidylinositol and inositol phosphate system > degradation > SAC phosphoinositide phosphatase activities

Genes assigned to this bin (1):
- AagrBONN_evm.TU.Sc2ySwM_117.177
